DNA replication in Paraburkholderia monticola

Class: Genetic information processing. Proteins placed by automatic annotation (unreviewed entries).

Member: ribonucleoside-diphosphate reductase (EC 1.17.4.1). Genes: CI15_04665 (A0A149PZV0), CI15_04660 (A0A149PZW3)
  a 2'-deoxyribonucleoside 5'-diphosphate + [thioredoxin]-disulfide + H2O = a ribonucleoside 5'-diphosphate + [thioredoxin]-dithiol [RHEA:23252]
